Organism: Flavobacterium laiguense. Proteins placed by automatic annotation (unreviewed entries).

Member: enoyl-[acyl-carrier-protein] reductase (NADH) (EC 1.3.1.9); trans-2-enoyl-CoA reductase (NAD(+)) (EC 1.3.1.44). Genes: fabV (DB891_05060, A0A2U1JZF1)
  a 2,3-saturated acyl-[ACP] + NAD(+) = a (2E)-enoyl-[ACP] + NADH + H(+) [RHEA:10240]
  a 2,3-saturated acyl-CoA + NAD(+) = a (2E)-enoyl-CoA + NADH + H(+) [RHEA:18177]
Member: beta-ketoacyl-[acyl-carrier-protein] synthase III (EC 2.3.1.180). Genes: fabH (DB891_16135, A0A2U1JMG8), fabH (DB891_00620, A0A2U1K1Q6)
  malonyl-[ACP] + acetyl-CoA + H(+) = 3-oxobutanoyl-[ACP] + CO2 + CoA [RHEA:12080]
Member: 3-oxoacyl-[acyl-carrier-protein] reductase (EC 1.1.1.100). Genes: fabG (DB891_09795, A0A2U1JVH2)
  a (3R)-hydroxyacyl-[ACP] + NADP(+) = a 3-oxoacyl-[ACP] + NADPH + H(+) [RHEA:17397]
Member: beta-ketoacyl-[acyl-carrier-protein] synthase I (EC 2.3.1.41); beta-ketoacyl-[acyl-carrier-protein] synthase II (EC 2.3.1.179). Genes: fabF (DB891_15195, A0A2U1JNH2), fabF (DB891_00875, A0A2U1K1N9)
  a fatty acyl-[ACP] + malonyl-[ACP] + H(+) = a 3-oxoacyl-[ACP] + holo-[ACP] + CO2 [RHEA:22836]
  (9Z)-hexadecenoyl-[ACP] + malonyl-[ACP] + H(+) = 3-oxo-(11Z)-octadecenoyl-[ACP] + holo-[ACP] + CO2 [RHEA:55040]
Other members. Genes: acpP (DB891_09065, A0A2U1JVG2), acpP (DB891_00870, A0A2U1K1K2), DB891_00625 (A0A2U1K303)

Pathway: fatty acid biosynthesis (lipid metabolism) in Flavobacterium laiguense.
